L-methionine biosynthesis via de novo pathway in Corynebacterium liangguodongii

Class: Amino-acid biosynthesis. Proteins placed by automatic annotation (unreviewed entries).

Sub-pathway: L-homoserine from L-aspartate
Step 1 of 3: aspartate kinase (EC 2.7.2.4). Genes: C3E79_00810 (A0A2S0WBR8)
  L-aspartate + ATP = 4-phospho-L-aspartate + ADP [RHEA:23776]
Step 2 of 3: aspartate-semialdehyde dehydrogenase (EC 1.2.1.11). Genes: asd (C3E79_00815, A0A2S0WBQ6)
  L-aspartate 4-semialdehyde + phosphate + NADP(+) = 4-phospho-L-aspartate + NADPH + H(+) [RHEA:24284]
Step 3 of 3: homoserine dehydrogenase (EC 1.1.1.3). Genes: C3E79_04435 (A0A2S0WDH5)
  L-homoserine + NAD(+) = L-aspartate 4-semialdehyde + NADH + H(+) [RHEA:15757]
  L-homoserine + NADP(+) = L-aspartate 4-semialdehyde + NADPH + H(+) [RHEA:15761]

Sub-pathway: O-acetyl-L-homoserine from L-homoserine
Step 1 of 1: homoserine O-acetyltransferase (EC 2.3.1.31). Genes: metXA (C3E79_02340, A0A2S0WCH1)
  L-homoserine + acetyl-CoA = O-acetyl-L-homoserine + CoA [RHEA:13701]

Not placed at a step:
Other members. Genes: C3E79_00175 (A0A2S0WBG2)
